Clusters of the STRING functional association network
Organism: Galdieria sulphuraria
Each line gives the genes, then the name.

Gasu_59190, Gasu_47370, Gasu_43820, Gasu_44180, Gasu_41130, Gasu_31310, Gasu_25950, Gasu_16850, Gasu_03960, Gasu_46950, Gasu_11730, Gasu_48280, Gasu_44400, Gasu_39350, Gasu_33280, Gasu_23960, Gasu_48780, Gasu_44330, Gasu_05050 -> Major facilitator superfamily, and Xenobiotic transport
Gasu_47370, Gasu_31310, Gasu_25950, Gasu_03960, Gasu_11730, Gasu_44400, Gasu_39350, Gasu_33280, Gasu_44330, Gasu_05050 -> Mixed, incl. Xenobiotic transport, and DEx/H-box helicases activate type I IFN and inflammatory cytokines production
Gasu_47370, Gasu_03960, Gasu_39350, Gasu_44330, Gasu_05050 -> Xenobiotic transport, and Peptidase S49
Gasu_59190, Gasu_43820, Gasu_44180, Gasu_41130, Gasu_16850, Gasu_46950, Gasu_23960 -> Tetracycline resistance protein TetA/multidrug resistance protein MdtG, and Amide transport
Gasu_03330, Gasu_12370, Gasu_28090, Gasu_24800, Gasu_52410 -> E3 ubiquitin-protein ligase MGRN1/RNF157-like, and Mucopolysaccharide metabolic process
Gasu_38780, Gasu_01920, Gasu_57540, Gasu_30430, Gasu_27140 -> Nucleotide catabolism, and YqgF/RNase H-like domain
psbO, psbP, psbU, Gasu_58500, Gasu_51430, Gasu_42850, Gasu_19540, Gasu_17530, Gasu_10360, Gasu_60540, Gasu_60110, Gasu_27770, Gasu_28350, Gasu_18980, Gasu_13590, Gasu_13960, Gasu_05840, Gasu_00590, Gasu_60810, Gasu_48910, Gasu_35550, Gasu_35730, Gasu_19100, Gasu_01960, Gasu_52560, Gasu_51230, Gasu_37840, Gasu_39560, Gasu_36910, Gasu_37190, Gasu_31090, Gasu_29350, Gasu_28420, Gasu_25920, Gasu_21080, Gasu_12130, Gasu_01070, Gasu_01400 -> Mixed, incl. Thylakoid, and PAP_fibrillin
psbO, psbP, psbU, Gasu_58500, Gasu_42850, Gasu_19540, Gasu_17530, Gasu_60540, Gasu_60110, Gasu_27770, Gasu_18980, Gasu_13590, Gasu_13960, Gasu_05840, Gasu_00590, Gasu_60810, Gasu_35550, Gasu_19100, Gasu_01960, Gasu_51230, Gasu_37840, Gasu_39560, Gasu_36910, Gasu_37190, Gasu_29350, Gasu_28420, Gasu_25920, Gasu_21080, Gasu_12130, Gasu_01070, Gasu_01400 -> Mixed, incl. Thylakoid, and PAP_fibrillin
psbO, psbP, psbU, Gasu_58500, Gasu_42850, Gasu_19540, Gasu_17530, Gasu_60110, Gasu_13590, Gasu_00590, Gasu_60810, Gasu_35550, Gasu_19100, Gasu_01960, Gasu_36910, Gasu_37190, Gasu_29350, Gasu_28420, Gasu_25920, Gasu_21080, Gasu_12130, Gasu_01400 -> Mixed, incl. Photosynthesis, light reaction, and Cyclophilin-type peptidyl-prolyl cis-trans isomerase, E. coli cyclophilin A-like
psbO, psbP, psbU, Gasu_58500, Gasu_42850, Gasu_17530, Gasu_60110, Gasu_13590, Gasu_60810, Gasu_35550, Gasu_19100, Gasu_01960, Gasu_29350, Gasu_25920, Gasu_21080 -> Mixed, incl. Photosystem II assembly, and Thylakoid lumen
psbO, psbP, psbU, Gasu_58500, Gasu_42850, Gasu_60110, Gasu_13590, Gasu_35550, Gasu_19100, Gasu_29350 -> Mixed, incl. Photosystem II, and TPM domain
Gasu_58500, Gasu_42850, Gasu_60110, Gasu_19100, Gasu_29350 -> Mixed, incl. TPM domain, and Protein import
Gasu_56110, Gasu_48110, Gasu_23220, Gasu_07210, Gasu_17160, Gasu_03670 -> Preribosome, small subunit precursor, and Ribosomal RNA adenine dimethylase
Gasu_19540, Gasu_00590, Gasu_37190, Gasu_28420, Gasu_12130 -> Mixed, incl. Protein LOW PSII ACCUMULATION 3, and Proton-transporting ATP synthase complex assembly
Gasu_18980, Gasu_05840, Gasu_37840, Gasu_39560, Gasu_01070 -> Mixed, incl. Protein CURVATURE THYLAKOID 1, and Protein of unknown function DUF1517
Gasu_10360, Gasu_28350, Gasu_48910, Gasu_35730, Gasu_52560, Gasu_31090 -> Mixed, incl. TPM domain, and DnaJ domain
Gasu_61960, cemA, apcD, Gasu_56380, preA, Gasu_40550, Gasu_06440, Gasu_39970, Gasu_03240, Gasu_57970, Gasu_56120, Gasu_52950, Gasu_52320, cpcA, cpcG, cpcB, Gasu_40090, apcE, Gasu_33560, Gasu_30230, Gasu_29250, Gasu_16200, Gasu_13890, Gasu_09020, Gasu_01410, Gasu_01490, cp12 -> Mixed, incl. Phycobilisome protein, and E-Z type HEAT repeats
Gasu_61960, cemA, apcD, Gasu_56380, preA, Gasu_40550, Gasu_39970, Gasu_56120, Gasu_52320, cpcA, cpcG, cpcB, Gasu_40090, apcE, Gasu_33560, Gasu_16200, Gasu_13890, Gasu_09020, Gasu_01410, Gasu_01490 -> Mixed, incl. Phycobilisome protein, and E-Z type HEAT repeats
cemA, apcD, Gasu_56380, Gasu_40550, Gasu_39970, Gasu_56120, Gasu_40090, apcE, Gasu_33560, Gasu_16200, Gasu_09020, Gasu_01410, Gasu_01490 -> Mixed, incl. Phycobilisome protein, and E-Z type HEAT repeats
Gasu_56380, Gasu_40550, Gasu_56120, Gasu_16200, Gasu_01410, Gasu_01490 -> Mixed, incl. E-Z type HEAT repeats, and CpcD-like domain
cemA, apcD, Gasu_40090, apcE, Gasu_09020 -> Phycobilisome protein, and Viral envelope protein
Gasu_61960, preA, cpcA, cpcG, cpcB, Gasu_13890 -> Phycobilisome, and HEAT repeats
ccs1, Gasu_32990, Gasu_02710, Gasu_55220, Gasu_06740, Gasu_07020, ccsA, Gasu_33650, Gasu_05710, Gasu_59180, Gasu_54070, Gasu_45440, Gasu_37140, Gasu_26480, Gasu_21620 -> Mixed, incl. Alkyl hydroperoxide reductase subunit C/ Thiol specific antioxidant, and Cytochrome complex assembly
ccs1, Gasu_32990, Gasu_02710, Gasu_07020, ccsA, Gasu_26480 -> Cytochrome complex assembly, and Alkyl hydroperoxide reductase subunit C/ Thiol specific antioxidant
Gasu_06740, Gasu_33650, Gasu_05710, Gasu_59180, Gasu_37140, Gasu_21620 -> Latent infection - Other responses of Mtb to phagocytosis, and Rubredoxin
Gasu_21660, Gasu_48050, Gasu_57520, Gasu_56750, Gasu_19090, Gasu_04110, Gasu_02660, Gasu_56920, Gasu_56140, Gasu_54960, Gasu_46300, Gasu_17340, Gasu_14910, Gasu_15050, Gasu_15240, Gasu_40970, Gasu_41220, Gasu_39780, Gasu_24300, Gasu_20910, Gasu_15230, Gasu_46290, Gasu_41150, Gasu_39790, Gasu_37700, Gasu_26860, Gasu_24020, Gasu_22710, Gasu_21390, Gasu_13320, Gasu_11610, Gasu_04760, Gasu_04640 -> Mixed, incl. Protein RETICULATA-related, and Chlorophyll A-B binding protein, plant and chromista
Gasu_21660, Gasu_48050, Gasu_57520, Gasu_56750, Gasu_19090, Gasu_02660, Gasu_56920, Gasu_56140, Gasu_54960, Gasu_14910, Gasu_15050, Gasu_15240, Gasu_40970, Gasu_39780, Gasu_24300, Gasu_20910, Gasu_15230, Gasu_46290, Gasu_41150, Gasu_39790, Gasu_37700, Gasu_24020, Gasu_22710, Gasu_21390, Gasu_13320, Gasu_11610, Gasu_04760, Gasu_04640 -> Mixed, incl. Protein RETICULATA-related, and Chlorophyll A-B binding protein, plant and chromista
Gasu_21660, Gasu_48050, Gasu_57520, Gasu_56750, Gasu_19090, Gasu_56920, Gasu_56140, Gasu_54960, Gasu_14910, Gasu_15050, Gasu_15240, Gasu_20910, Gasu_15230, Gasu_46290, Gasu_41150, Gasu_39790, Gasu_37700, Gasu_24020, Gasu_11610, Gasu_04640 -> Mixed, incl. Chlorophyll A-B binding protein, plant and chromista, and Photosynthetic electron transport in photosystem I
Gasu_56750, Gasu_56140, Gasu_54960, Gasu_14910, Gasu_15050, Gasu_15240, Gasu_20910, Gasu_15230, Gasu_46290, Gasu_41150, Gasu_39790, Gasu_37700, Gasu_24020, Gasu_11610, Gasu_04640 -> Mixed, incl. Chlorophyll A-B binding protein, plant and chromista, and Photosynthetic electron transport in photosystem I
Gasu_66130, Gasu_57600, Gasu_54470, Gasu_29440, Gasu_21460, Gasu_02760, Gasu_60450, Gasu_58790, Gasu_53760, Gasu_51200, Gasu_44880, Gasu_45100, Gasu_45140, Gasu_41030, Gasu_25630, Gasu_21090, Gasu_08430, Gasu_05330, Gasu_58370, Gasu_45790, Gasu_36310, Gasu_31320, Gasu_27940, Gasu_13710, Gasu_65180, Gasu_00830, Gasu_55530, Gasu_51410, Gasu_47210, Gasu_43790, Gasu_43850, Gasu_32060, Gasu_27670, Gasu_25050, Gasu_18230, Gasu_17460, Gasu_14940, Gasu_12890, Gasu_09030, Gasu_05190 -> Mixed, incl. Ribosomal large subunit biogenesis, and GTP-binding protein, orthogonal bundle domain superfamily
Gasu_14910, Gasu_15050, Gasu_15240, Gasu_15230, Gasu_46290, Gasu_37700, Gasu_24020 -> Mixed, incl. Chlorophyll A-B binding protein, plant and chromista, and PGR5-like protein 1
Gasu_66130, Gasu_57600, Gasu_54470, Gasu_29440, Gasu_21460, Gasu_02760, Gasu_60450, Gasu_58790, Gasu_53760, Gasu_51200, Gasu_44880, Gasu_45100, Gasu_45140, Gasu_41030, Gasu_25630, Gasu_08430, Gasu_58370, Gasu_36310, Gasu_31320, Gasu_27940, Gasu_13710, Gasu_65180, Gasu_00830, Gasu_55530, Gasu_51410, Gasu_47210, Gasu_43850, Gasu_32060, Gasu_18230, Gasu_14940, Gasu_12890, Gasu_09030 -> Preribosome, large subunit precursor, and Ribosomal large subunit biogenesis
Gasu_02660, Gasu_40970, Gasu_39780, Gasu_24300, Gasu_21390, Gasu_13320 -> Protein RETICULATA-related, and OTU-like cysteine protease
Gasu_66130, Gasu_57600, Gasu_54470, Gasu_02760, Gasu_60450, Gasu_58790, Gasu_53760, Gasu_51200, Gasu_45100, Gasu_45140, Gasu_41030, Gasu_25630, Gasu_58370, Gasu_36310, Gasu_31320, Gasu_13710, Gasu_00830, Gasu_51410, Gasu_47210, Gasu_43850, Gasu_18230, Gasu_14940, Gasu_12890, Gasu_09030 -> Preribosome, large subunit precursor, and Ribosomal large subunit biogenesis
Gasu_38000, Gasu_58250, Gasu_55890, Gasu_06510, Gasu_63810 -> Ferredoxin-dependent bilin reductase, and Phosphoenolpyruvate carboxylase activity
Gasu_66130, Gasu_57600, Gasu_54470, Gasu_02760, Gasu_60450, Gasu_58790, Gasu_53760, Gasu_45140, Gasu_41030, Gasu_58370, Gasu_36310, Gasu_13710, Gasu_47210, Gasu_43850, Gasu_18230, Gasu_14940, Gasu_12890, Gasu_09030 -> Preribosome, large subunit precursor, and Domain of unknown function DUF4217
Gasu_54730, Gasu_48190, Gasu_39520, Gasu_34020, Gasu_58100, Gasu_46220, Gasu_18170, Gasu_61510, Gasu_58220, Gasu_53090, Gasu_36700, Gasu_24180 -> Mixed, incl. Amidase, and Lipase activity
Gasu_54730, Gasu_48190, Gasu_18170, Gasu_61510, Gasu_58220 -> Amidase, and N-acylethanolamine metabolic process
Gasu_39520, Gasu_34020, Gasu_58100, Gasu_36700, Gasu_24180 -> CCB3/YggT, and Response to alcohol
Gasu_66130, Gasu_57600, Gasu_54470, Gasu_60450, Gasu_58790, Gasu_41030, Gasu_58370, Gasu_13710, Gasu_47210, Gasu_43850, Gasu_18230, Gasu_14940, Gasu_09030 -> Preribosome, large subunit precursor, and Brix domain
